# LMBR1L
Organism: Sus scrofa

Ligands in cell-cell communication lists:
OBP2B: listed by ConnectomeDB2025; inferred from the human pair; PMID 11287427